A KEGG organism pathway
Organism: Planococcus antarcticus (Prokaryotes > Bacteria > Bacilli > Planococcus)
The steps and any description are KEGG's general ones. This genome's genes are matched to them by orthology.

## Reactions
- di-trans,poly-cis-Undecaprenyl diphosphate => di-trans,poly-cis-Undecaprenyl phosphate. di-trans,poly-cis-Undecaprenyl diphosphate + H2O <=> di-trans,poly-cis-Undecaprenyl phosphate + Orthophosphate (R05627, EC 3.6.1.27). Catalysed by undecaprenyl-diphosphatase: BBH88_00825, BBH88_16850.
- UDP-N-acetyl-D-glucosamine + di-trans,poly-cis-Undecaprenyl phosphate => beta-GlcNAc-P-undecaprenol. UDP-N-acetyl-D-glucosamine + di-trans,poly-cis-Undecaprenyl phosphate <=> UDP + beta-GlcNAc-P-undecaprenol (R12808). Catalysed by lipoteichoic acid polyisoprenyl-phosphate beta-N-acetylglucosaminyltransferase: BBH88_05810.
- beta-GlcNAc-P-undecaprenol + Polyglycerolphosphate lipoteichoic acid => (DAG)1 (Glc)2 (GlcNAc)1 (Gro)2 (*)1 (P)2. n beta-GlcNAc-P-undecaprenol + Polyglycerolphosphate lipoteichoic acid <=> n di-trans,poly-cis-Undecaprenyl phosphate + G13185 (R12811). Catalysed by lipoteichoic acid glycosylation protein: BBH88_05800.
- UDP-N-acetyl-D-glucosamine + di-trans,poly-cis-Undecaprenyl phosphate => N-Acetyl-alpha-D-glucosaminyl-diphospho-ditrans,octacis-undecaprenol. UDP-N-acetyl-D-glucosamine + di-trans,poly-cis-Undecaprenyl phosphate <=> N-Acetyl-alpha-D-glucosaminyl-diphospho-ditrans,octacis-undecaprenol + UMP (R12859, EC 2.7.8.33). Catalysed by UDP-GlcNAc:undecaprenyl-phosphate/decaprenyl-phosphate GlcNAc-1-phosphate transferase: BBH88_08280.
- N-Acetyl-alpha-D-glucosaminyl-diphospho-ditrans,octacis-undecaprenol + UDP-N-acetyl-D-mannosamine => N-Acetyl-beta-D-mannosaminyl-(1->4)-N-acetyl-alpha-D-glucosaminyl-diphospho-ditrans,octacis-undecaprenol. UDP-N-acetyl-D-mannosamine + N-Acetyl-alpha-D-glucosaminyl-diphospho-ditrans,octacis-undecaprenol <=> N-Acetyl-beta-D-mannosaminyl-(1->4)-N-acetyl-alpha-D-glucosaminyl-diphospho-ditrans,octacis-undecaprenol + UDP (R06129, EC 2.4.1.187). Catalysed by N-acetylglucosaminyldiphosphoundecaprenol N-acetyl-beta-D-mannosaminyltransferase: BBH88_07120.
- CDP-glycerol + 4-O-[(2R)-1-Glycerophospho]-N-acetyl-beta-D-mannosaminyl-(1->4)-N-acetyl-alpha-D-glucosaminyl-diphospho-ditrans,octacis-undecaprenol => PolyGroP-WTA. n CDP-glycerol + 4-O-[(2R)-1-Glycerophospho]-N-acetyl-beta-D-mannosaminyl-(1->4)-N-acetyl-alpha-D-glucosaminyl-diphospho-ditrans,octacis-undecaprenol <=> n CMP + PolyGroP-WTA (R12861, EC 2.7.8.12). Catalysed by CDP-glycerol glycerophosphotransferase: BBH88_07890.
- UDP-N-acetyl-alpha-D-glucosamine => UDP-2-acetamido-4-dehydro-2,6-dideoxyglucose. UDP-N-acetyl-alpha-D-glucosamine <=> UDP-2-acetamido-4-dehydro-2,6-dideoxyglucose + H2O (R10266, EC 4.2.1.135). Catalysed by UDP-N-acetylglucosamine 4,6-dehydratase: BBH88_07235.
- Phosphatidylglycerol + Glc2-DAG => GroP-Glc2DAG. Phosphatidylglycerol + Glc2-DAG <=> 1,2-Diacyl-sn-glycerol + GroP-Glc2DAG (R12900, EC 2.7.8.20). Catalysed by lipoteichoic acid synthase: BBH88_13140, BBH88_14755, BBH88_17135, BBH88_17430.
- Phosphatidylglycerol + GroP-Glc2DAG => Polyglycerolphosphate lipoteichoic acid. n Phosphatidylglycerol + GroP-Glc2DAG <=> n 1,2-Diacyl-sn-glycerol + Polyglycerolphosphate lipoteichoic acid (R12901). Catalysed by lipoteichoic acid synthase: BBH88_13140, BBH88_14755, BBH88_17135, BBH88_17430.
- Phosphatidylglycerol + GroP-Gal-Glc-DAG => Polyglycerolphosphate lipoteichoic acid. n Phosphatidylglycerol + GroP-Gal-Glc-DAG <=> n 1,2-Diacyl-sn-glycerol + Polyglycerolphosphate lipoteichoic acid (R12813). Catalysed by lipoteichoic acid synthase: BBH88_13140, BBH88_14755, BBH88_17135, BBH88_17430.

## Other genes on the map
- BBH88_07210: LytR family transcriptional regulator [K01005; EC 2.7.8.-]
- BBH88_08285: transcriptional regulator [K01005; EC 2.7.8.-]
- BBH88_11015: transcriptional regulator [K01005; EC 2.7.8.-]

Name of this pathway: Teichoic acid biosynthesis - Planococcus antarcticus
KEGG pathway pana00552
Class: Metabolism > Glycan biosynthesis and metabolism

Teichoic acids (TAs) are a class of cell surface glycopolymers found in the cell wall of Gram-positive bacteria. They are anionic polymers consisting of glycerol phosphate (GroP) or ribitol phosphate (RboP) repeat units linked by phosphodiester bonds. There are two types of teichoic acids: wall teichoic acid (WTA), which is attached to peptidoglycan by a disaccharide linkage unit, and lipoteichoic acid (LTA), which is attached to the plasma membrane by the Glc-DAG anchor. The repat units of both WTA and LTA may further be modified by glycosyl residues and/or D-alanine esters, generating structural variations.
